Organism: Oryzias sinensis. Proteins placed by automatic annotation (unreviewed entries).

Member: 3-demethylubiquinol 3-O-methyltransferase (EC 2.1.1.64); polyprenyldihydroxybenzoate methyltransferase (EC 2.1.1.114). Genes: COQ3 (A0A8C7WZP8)
  a 3-demethylubiquinol + S-adenosyl-L-methionine = a ubiquinol + S-adenosyl-L-homocysteine + H(+) [RHEA:44380]
  a 3-demethylubiquinone + S-adenosyl-L-methionine = a ubiquinone + S-adenosyl-L-homocysteine [RHEA:81215]
  a 3,4-dihydroxy-5-(all-trans-polyprenyl)benzoate + S-adenosyl-L-methionine = a 4-hydroxy-3-methoxy-5-(all-trans-polyprenyl)benzoate + S-adenosyl-L-homocysteine + H(+) [RHEA:44452]
Member: 4-hydroxybenzoate polyprenyltransferase (EC 2.5.1.39). Genes: COQ2 (A0A8C7XZU2)
  an all-trans-polyprenyl diphosphate + 4-hydroxybenzoate = a 4-hydroxy-3-(all-trans-polyprenyl)benzoate + diphosphate [RHEA:44504]
  all-trans-decaprenyl diphosphate + 4-hydroxybenzoate = 4-hydroxy-3-(all-trans-decaprenyl)benzoate + diphosphate [RHEA:44564]
  all-trans-nonaprenyl diphosphate + 4-hydroxybenzoate = 4-hydroxy-3-(all-trans-nonaprenyl)benzoate + diphosphate [RHEA:17709]
Member: 4-hydroxybenzoate polyprenyltransferase (EC 2.5.1.39). Genes: ENSOSIG00000013885.1 (A0A8C7YC04)
  all-trans-decaprenyl diphosphate + 4-hydroxybenzoate = 4-hydroxy-3-(all-trans-decaprenyl)benzoate + diphosphate [RHEA:44564]
  menadiol + (2E,6E,10E)-geranylgeranyl diphosphate = menaquinol-4 + diphosphate [RHEA:74083]
Member: 3-demethoxyubiquinol 3-hydroxylase (EC 1.14.99.60). Genes: COQ7 (A0A8C8A0Q8)
  a 5-methoxy-2-methyl-3-(all-trans-polyprenyl)benzene-1,4-diol + AH2 + O2 = a 3-demethylubiquinol + A + H2O [RHEA:50908]
Member: 2-methoxy-6-polyprenylphenol 4-hydroxylase (EC 1.14.15.46); 4-hydroxy-3-polyprenylbenzoate 5-hydroxylase (EC 1.14.15.45). Genes: COQ6 (A0A8C7YLQ0)
  a 2-methoxy-6-(all-trans-polyprenyl)phenol + 2 reduced [2Fe-2S]-[ferredoxin] + O2 + 2 H(+) = a 2-methoxy-6-(all-trans-polyprenyl)benzene-1,4-diol + 2 oxidized [2Fe-2S]-[ferredoxin] + H2O [RHEA:81183]
  a 4-hydroxy-3-(all-trans-polyprenyl)benzoate + 2 reduced [2Fe-2S]-[ferredoxin] + O2 + 2 H(+) = a 3,4-dihydroxy-5-(all-trans-polyprenyl)benzoate + 2 oxidized [2Fe-2S]-[ferredoxin] + H2O [RHEA:81195]
Member: 4-hydroxy-3-polyprenylbenzoate 5-hydroxylase (EC 1.14.15.45); 2-methoxy-6-polyprenylphenol 4-hydroxylase (EC 1.14.15.46). Genes: COQ6 (A0A8C7YNU5)
  a 4-hydroxy-3-(all-trans-polyprenyl)benzoate + 2 reduced [2Fe-2S]-[ferredoxin] + O2 + 2 H(+) = a 3,4-dihydroxy-5-(all-trans-polyprenyl)benzoate + 2 oxidized [2Fe-2S]-[ferredoxin] + H2O [RHEA:81195]
  a 2-methoxy-6-(all-trans-polyprenyl)phenol + 2 reduced [2Fe-2S]-[ferredoxin] + O2 + 2 H(+) = a 2-methoxy-6-(all-trans-polyprenyl)benzene-1,4-diol + 2 oxidized [2Fe-2S]-[ferredoxin] + H2O [RHEA:81183]
Other members. Genes: ENSOSIG00000020010.1 (A0A8C7ZFW7), COQ8A (A0A8C7ZG02)

Pathway: ubiquinone biosynthesis (cofactor biosynthesis) in Oryzias sinensis.
